One subsystem of AGORA2 Erwinia psidii IBSBF 435, a genome-scale metabolic model of Erwinia psidii IBSBF 435, version 2.01: 12 reactions and 12 genes.

reaction | equation | compartment | EC | gene rule | PMID
N-Acetylglucosamine-6-Phosphate Deacetylase | N-acetyl-D-glucosamine 6-phosphate(2-) + H2O -> Acetate + D-Glucosamine 6-phosphate | cytosol | 3.5.1.25 | Erwinia_psidii_IBSBF_435__.RAST.CDS.899 | -
Glucosamine-6-Phosphate Deaminase | D-Glucosamine 6-phosphate + H2O -> D-Fructose 6-phosphate + Ammonium | cytosol | 3.5.99.6 | Erwinia_psidii_IBSBF_435__.RAST.CDS.898 | -
Glutamine-Fructose-6-Phosphate Transaminase | D-Fructose 6-phosphate + L-glutamine -> D-Glucosamine 6-phosphate + L-glutamate | cytosol | 2.6.1.16 | Erwinia_psidii_IBSBF_435__.RAST.CDS.3289 | -
Hexosaminidase | N,N-diacetylchitobiose + H2O <-> 2 N-acetyl-D-glucosamine | cytosol | 3.2.1.52 | Erwinia_psidii_IBSBF_435__.RAST.CDS.892 | -
CDPglucose 4,6-hydro-lyase | CDPglucose -> CDP-4-dehydro-6-deoxy-D-glucose + H2O | cytosol | 4.2.1.45 | Erwinia_psidii_IBSBF_435__.RAST.CDS.3135 | -
UDP-N-Acetylglucosamine Diphosphorylase | N-Acetyl-D-glucosamine 1-phosphate + H+ + UTP -> Diphosphate + UDP-N-acetyl-alpha-D-glucosamine(2-) | cytosol | 2.7.7.23 | Erwinia_psidii_IBSBF_435__.RAST.CDS.3288 and Erwinia_psidii_IBSBF_435__.RAST.CDS.3288 | -
UDP-N-acetylglucosamine 2-epimerase | UDP-N-acetyl-alpha-D-glucosamine(2-) <-> UDP-N-acetyl-D-mannosamine | cytosol | 5.1.3.14 | Erwinia_psidii_IBSBF_435__.RAST.CDS.1770 | -
UDP-N-acetyl-D-mannosamine oxidoreductase | H2O + 2 NAD+ + UDP-N-acetyl-D-mannosamine -> 3 H+ + 2 NADH + UDP-N-acetyl-D-mannosaminouronate | cytosol | 1.1.1.336 | Erwinia_psidii_IBSBF_435__.RAST.CDS.1771 | -
UDP-N-acetyl-D-glucosamine 2-epimerase (Hydrolysis) | H2O + UDP-N-acetyl-alpha-D-glucosamine(2-) <-> N-acetyl-D-mannosamine + H+ + UDP | cytosol | 3.2.1.183, 5.1.3.14, 5.1.3.7 | Erwinia_psidii_IBSBF_435__.RAST.CDS.1770 | -
UDP-N-Acetylglucosamine 4-Epimerase | UDP-N-acetyl-alpha-D-glucosamine(2-) <-> UDP-N-acetyl-D-galactosamine(2-) | cytosol | 5.1.3.7 | Erwinia_psidii_IBSBF_435__.RAST.CDS.3137 or Erwinia_psidii_IBSBF_435__.RAST.CDS.49 | -
UDP-N-acetylglucosamine acyltransferase | (R)-3-Hydroxytetradecanoyl-[acyl-carrier protein] + UDP-N-acetyl-alpha-D-glucosamine(2-) <-> acyl carrier protein + UDP-3-O-(3-hydroxytetradecanoyl)-N-acetylglucosamine | cytosol | 2.3.1.129 | Erwinia_psidii_IBSBF_435__.RAST.CDS.3884 | -
UDP-N-acetylglucosamine 1-carboxyvinyltransferase (EC 2.5.1.7) | Phosphoenolpyruvate + UDP-N-acetyl-alpha-D-glucosamine(2-) <-> phosphate + UDP-N-acetyl-3-O-(1-carboxyvinyl)-D-glucosamine | cytosol | 2.5.1.7 | Erwinia_psidii_IBSBF_435__.RAST.CDS.1087 | -

Genes: Erwinia_psidii_IBSBF_435__.RAST.CDS.899, Erwinia_psidii_IBSBF_435__.RAST.CDS.892, Erwinia_psidii_IBSBF_435__.RAST.CDS.3135, Erwinia_psidii_IBSBF_435__.RAST.CDS.898, Erwinia_psidii_IBSBF_435__.RAST.CDS.3289, Erwinia_psidii_IBSBF_435__.RAST.CDS.1771, Erwinia_psidii_IBSBF_435__.RAST.CDS.1770, Erwinia_psidii_IBSBF_435__.RAST.CDS.3137, Erwinia_psidii_IBSBF_435__.RAST.CDS.49, Erwinia_psidii_IBSBF_435__.RAST.CDS.3884, Erwinia_psidii_IBSBF_435__.RAST.CDS.1087, Erwinia_psidii_IBSBF_435__.RAST.CDS.3288

Subsystem: Aminosugar metabolism